7,8-dihydroneopterin triphosphate biosynthesis in Polymorphum gilvum SL003B-26A1

Class: Cofactor biosynthesis. Proteins placed by automatic annotation (unreviewed entries).

Sub-pathway: 7,8-dihydroneopterin triphosphate from GTP
Step 1 of 1: GTP cyclohydrolase I (EC 3.5.4.16). Genes: folE (SL003B_1640, F2J526)
  GTP + H2O = 7,8-dihydroneopterin 3'-triphosphate + formate + H(+) [RHEA:17473]
